Pathway: Glycosaminoglycan biosynthesis - chondroitin sulfate / dermatan sulfate - Bombus affinis (rusty patched bumble bee)
KEGG pathway baff00532
Organism: Bombus affinis (rusty patched bumble bee) (Eukaryotes > Animals > Insects > Hymenoptera)
Genes are placed on KEGG's reference pathway by orthology. The organism may not use every step.
Class: Metabolism > Glycan biosynthesis and metabolism

Glycosaminoglycans (GAGs) are linear polysaccharide chains consisting of repeating disaccharide units and form proteglycans by covalently attaching to their core proteins. Chondroitin sulfate (CS) is a glycosaminoglycan with the disaccharide unit of beta-D-galactosamine (GalNAc) and beta-D-glucuronic acid (GlcA), and often modified with ester-linked sulfate at certain positions. Dermatan sulfate (DS) is a modified form of CS, in which a portion of D-glucuronate residues is epimerized to L-iduronates (IdoA). CS and DS are linked to serine residues in core proteins via a linkage tetrasaccharide formed by the transfer of xylose and three more residues. The assembly process of CS is initiated by transferring GalNAc residue to the linkage tetrasaccharide. The polymerization is catalyzed by bifunctional enzymes (chondroitin synthases) possessing both beta 1,3 glucuronosyltransferase and beta 1,4 N-acetylgalactosaminyltransferase activities. Chondroitin polymerization also requires the action of the chondroitin polymerizing factor. There are various O-sulfation patterns in CS and DS, where 4-O sulfation and 6-O sulfation of GalNAc and 2-O-sulfation of the uronic acids (GlcA / IdoA) are mainly found.

## Glycosaminoglycan biosynthesis, linkage tetrasaccharide (module M00057, complete in this genome)
(1) [Protein]-L-serine => (Xyl)1 (Ser)1. UDP-D-xylose + [Protein]-L-serine <=> UDP + G00154 (R05925, EC 2.4.2.26). Catalysed by protein xylosyltransferase: oxt (126923667).
(2) (Xyl)1 (Ser)1 => (Gal)1 (Xyl)1 (Ser)1. UDP-D-galactose + G00154 <=> UDP + G00155 (R05926, EC 2.4.1.133). Catalysed by xylosylprotein 4-beta-galactosyltransferase: beta4GalT7 (126924968).
(3) (Gal)1 (Xyl)1 (Ser)1 => (Gal)2 (Xyl)1 (Ser)1. UDP-D-galactose + G00155 <=> UDP + G00156 (R05927, EC 2.4.1.134). Catalysed by galactosylxylosylprotein 3-beta-galactosyltransferase: beta3GalTII (126925321).
(4) (Gal)2 (Xyl)1 (Ser)1 => (Gal)2 (GlcA)1 (Xyl)1 (Ser)1. UDP-D-glucuronate + G00156 <=> UDP + G00157 (R05928, EC 2.4.1.135). Catalysed by galactosylgalactosylxylosylprotein 3-beta-glucuronosyltransferase 3: GlcAT-I (126927095).

## Glycosaminoglycan biosynthesis, chondroitin sulfate backbone (module M00058, partly present)
(1) (Gal)2 (GlcA)1 (Xyl)1 (Ser)1 => (Gal)2 (GalNAc)1 (GlcA)1 (Xyl)1 (Ser)1. Reaction R05929. No gene is listed for this step.
(2) (Gal)2 (GalNAc)1 (GlcA)1 (Xyl)1 (Ser)1 => (Gal)2 (GalNAc)1 (GlcA)2 (Xyl)1 (Ser)1. UDP-D-glucuronate + G00158 <=> UDP + G00159 (R05931, EC 2.4.1.226). Catalysed by chondroitin polymerizing factor: Chpf (126917045); chondroitin sulfate synthase: Chsy (126922532).
(3) (Gal)2 (GalNAc)1 (GlcA)2 (Xyl)1 (Ser)1 => (Gal)2 (GalNAc)2 (GlcA)2 (Xyl)1 (Ser)1. UDP-N-acetyl-D-galactosamine + G00159 <=> UDP + G00160 (R05932, EC 2.4.1.175). Catalysed by chondroitin polymerizing factor: Chpf; chondroitin sulfate synthase: Chsy.

## Other genes on the map
* 126928950: carbohydrate sulfotransferase 11 isoform X1 [K01017; EC 2.8.2.5]

## Modules complete in this genome
* Glycosaminoglycan biosynthesis, linkage tetrasaccharide (M00057)
